# Aradu.KG41H targets

Organism: Arachis duranensis
Source: PlantRegMap
Method: promoter scan with the factor's binding motif, no further support

Genes with the motif in their promoter (357):
Aradu.7P7KH, Aradu.H6WT7, Aradu.YE41G, Aradu.TMD79, Aradu.72ZZF, Aradu.3I7JS, Aradu.6L3MV, Aradu.SFU0J, Aradu.20TWF, Aradu.RR8PW, Aradu.MT30J, Aradu.89624, Aradu.K7JNV, Aradu.RL0NG, Aradu.I1GRS, Aradu.M66BW, Aradu.J093S, Aradu.4IT2U, Aradu.TB0L3, Aradu.8J00F, Aradu.77B66, Aradu.25986, Aradu.DHU41, Aradu.6N08G, Aradu.K2PD8,
Aradu.PA8BP, Aradu.VTU8T, Aradu.6U61V, Aradu.B18E9, Aradu.0W3NQ, Aradu.J63EJ, Aradu.FI4YI, Aradu.5Q7U7, Aradu.G0YXP, Aradu.GJG28, Aradu.0ZQ4G, Aradu.KWH4D, Aradu.QL7M2, Aradu.XE0FY, Aradu.42JCX, Aradu.7462V, Aradu.151MH, Aradu.UJ97I, Aradu.23I92, Aradu.AYR8X, Aradu.YCV5C, Aradu.914GP, Aradu.Z17B7, Aradu.G894F, Aradu.M35Z5,
Aradu.IG7P4, Aradu.7DE4K, Aradu.YXH0F, Aradu.06QXF, Aradu.WEZ9F, Aradu.1D4P2, Aradu.U6RXK, Aradu.WRK9I, Aradu.5A4RC, Aradu.E74TS, Aradu.S4VQK, Aradu.F5RVI, Aradu.C75E5, Aradu.69N1L, Aradu.6ZW09, Aradu.C7QG4, Aradu.W4AT4, Aradu.H26ZU, Aradu.QX6MG, Aradu.VM6CH, Aradu.666GT, Aradu.A35HY, Aradu.QK7C4, Aradu.62DXS, Aradu.ZL960,
Aradu.SM8C1, Aradu.7QZ7K, Aradu.P9RPB, Aradu.XIY30, Aradu.LUG5M, Aradu.S7D0B, Aradu.R72K7, Aradu.WDQ7I, Aradu.E61B1, Aradu.L6CN7, Aradu.X2LCY, Aradu.L4ZI8, Aradu.C2H13, Aradu.AK14P, Aradu.ZH4X8, Aradu.U2XYQ, Aradu.88VKD, Aradu.9B4VR, Aradu.G5R86, Aradu.RD5VZ, Aradu.KI3RY, Aradu.CWT7S, Aradu.U53L9, Aradu.F9JAF, Aradu.TX2QD,
Aradu.ILV24, Aradu.2I2C0, Aradu.EMW7W, Aradu.BQ75M, Aradu.VIU0I, Aradu.GQD5X, Aradu.LBU2P, Aradu.NJS73, Aradu.VN9B9, Aradu.H0PJH, Aradu.MZB9B, Aradu.9R6MQ, Aradu.3P5DT, Aradu.QAV8U, Aradu.S5PR2, Aradu.DT3LR, Aradu.B90GQ, Aradu.H0UPC, Aradu.W44WH, Aradu.W4GA4, Aradu.CFQ9F, Aradu.U2RIY, Aradu.Y3KT7, Aradu.S1ZNM, Aradu.UQR5P,
Aradu.YI5CU, Aradu.B6WV3, Aradu.WQX2K, Aradu.0WM6L, Aradu.RVU0Z, Aradu.734NR, Aradu.M8YYB, Aradu.KJS4W, Aradu.5BD4V, Aradu.0M5KE, Aradu.Y5NKJ, Aradu.CK92W, Aradu.ES4A3, Aradu.4CC43, Aradu.S0KU9, Aradu.I2J1B, Aradu.X5Y05, Aradu.K1ND2, Aradu.R1YAT, Aradu.A79KF, Aradu.49T9W, Aradu.Z0NL4, Aradu.JN5D0, Aradu.D87LJ, Aradu.8UZ9S,
Aradu.5V30H, Aradu.NH43V, Aradu.3SF2D, Aradu.TJ8F5, Aradu.I92Y8, Aradu.FC9JY, Aradu.H9L9T, Aradu.JP0K2, Aradu.UR751, Aradu.GF3W7, Aradu.PDS8K, Aradu.FA3GL, Aradu.NA16H, Aradu.L0CBS, Aradu.T63NS, Aradu.0IN8I, Aradu.SB9IZ, Aradu.T8A18, Aradu.0CT4K, Aradu.8EP96, Aradu.CI6AA, Aradu.XN73Q, Aradu.9M7VC, Aradu.PB1FR, Aradu.AU7II,
Aradu.CGP4R, Aradu.X0RNL, Aradu.LVX7Z, Aradu.6RC9F, Aradu.6HQ2B, Aradu.0A6ZG, Aradu.UV8JW, Aradu.Y7C8M, Aradu.AY4BJ, Aradu.AR4S2, Aradu.LR2WR, Aradu.KW5QZ, Aradu.7FK0A, Aradu.Q507J, Aradu.I80XN, Aradu.C0F6J, Aradu.VEV1E, Aradu.ISE5U, Aradu.I6A0B, Aradu.M7LHV, Aradu.KFL3C, Aradu.A5HXI, Aradu.QPL35, Aradu.SQT0N, Aradu.S0IYK,
Aradu.S03D0, Aradu.EV6XS, Aradu.JB39Y, Aradu.47LJL, Aradu.JKT6V, Aradu.AV02I, Aradu.2X14D, Aradu.5PM2B, Aradu.K964I, Aradu.U4S3Y, Aradu.A1HB3, Aradu.F2XSS, Aradu.U3IZ9, Aradu.CI8W5, Aradu.NK9UG, Aradu.B2V9F, Aradu.1IX3W, Aradu.E59A8, Aradu.IL1Z9, Aradu.FUK65, Aradu.E5LC7, Aradu.HQX6B, Aradu.1HA1K, Aradu.NAJ16, Aradu.0F81T,
Aradu.A0MWV, Aradu.FWL77, Aradu.JZ5YG, Aradu.V12AK, Aradu.NGX3D, Aradu.FE41D, Aradu.BD2SQ, Aradu.TAV65, Aradu.1J03U, Aradu.WJS9D, Aradu.77ZLW, Aradu.XDP0M, Aradu.PRW5G, Aradu.07VUH, Aradu.83NKD, Aradu.R7UVV, Aradu.D3REG, Aradu.T09Z3, Aradu.4L74Z, Aradu.G3JIV, Aradu.B9WP5, Aradu.PQ5R3, Aradu.2A606, Aradu.W3UAF, Aradu.H6NIG,
Aradu.T5QCT, Aradu.R3WD0, Aradu.W91D2, Aradu.8R7XJ, Aradu.84WMC, Aradu.10654, Aradu.1P1D6, Aradu.LHA2K, Aradu.IJ8ZV, Aradu.E7Q3J, Aradu.FI298, Aradu.5ED65, Aradu.MLX9S, Aradu.KNR1W, Aradu.59NQ7, Aradu.B432D, Aradu.W7RTE, Aradu.0Q6Y1, Aradu.5V1WF, Aradu.NNU0Y, Aradu.2TF3Z, Aradu.KL0UA, Aradu.T1F5D, Aradu.3882E, Aradu.BT8WT,
Aradu.I5QWB, Aradu.Q92AL, Aradu.B3TXI, Aradu.BZA24, Aradu.Z7SDW, Aradu.WEF01, Aradu.M0IJ4, Aradu.YLG36, Aradu.HPB41, Aradu.YSV0A, Aradu.R4JGP, Aradu.48DYG, Aradu.L6Y86, Aradu.HCT1E, Aradu.UNE34, Aradu.6UV16, Aradu.947SP, Aradu.6F8B8, Aradu.Q57RT, Aradu.CS1KJ, Aradu.2Y8IU, Aradu.W7F6J, Aradu.UDD6Q, Aradu.B11YJ, Aradu.6P5ZQ,
Aradu.WU4A9, Aradu.X6LRW, Aradu.82ZX0, Aradu.D61G4, Aradu.NN1TW, Aradu.BMJ8R, Aradu.JPL2X, Aradu.09XLX, Aradu.TVJ0J, Aradu.Z40MR, Aradu.KUN1X, Aradu.K76WG, Aradu.JFL7S, Aradu.J24CT, Aradu.ZY67R, Aradu.G4UVK, Aradu.6ZQ40, Aradu.6PG2V, Aradu.FN5H7, Aradu.DUI6G, Aradu.E62NC, Aradu.0I3GY, Aradu.CK4T7, Aradu.4B20S, Aradu.2X4WG,
Aradu.U6QCR, Aradu.KWW2U, Aradu.R9DDU, Aradu.4PU4Z, Aradu.BIE6D, Aradu.KZ2JX, Aradu.BF80S, Aradu.BR1UF, Aradu.FD2E7, Aradu.21GHZ, Aradu.XC4LK, Aradu.VRH2C, Aradu.D8MN6, Aradu.KW9BD, Aradu.U3PHX, Aradu.UJF1P, Aradu.I959C, Aradu.MJT2G, Aradu.XBA07, Aradu.A2JT0, Aradu.N0D0F, Aradu.A68HE, Aradu.8B117, Aradu.D4N6E, Aradu.8ED3J,
Aradu.GV44J, Aradu.B8U65, Aradu.41T24, Aradu.5J1UL, Aradu.02EIY, Aradu.466HX, Aradu.5T3LK
